# Cell cycle organisation > cell cycle control > cyclin-dependent regulation > cyclin-dependent protein kinase complex > catalytic component CDKE

Organism: Gossypium hirsutum
Source: MapMan bin assignment (PLAZA 5.0)

Genes assigned to this bin (4):
Gohir.D09G184000, Gohir.A13G011200, Gohir.A09G189200, Gohir.D13G011900

Identifier: 13.1.1.2.5
Parent bin: Cell cycle organisation > cell cycle control > cyclin-dependent regulation > cyclin-dependent protein kinase complex
